A KEGG organism pathway
Organism: Stereum hirsutum (Eukaryotes > Fungi > Basidiomycetes > Agaricomycetes)
Derived from the reference map by orthology, which does not show that the pathway is active here.

## Reaction sequence 1
Step 1: Palmitoyl-CoA => 3-Dehydrosphinganine. Palmitoyl-CoA + L-Serine <=> 3-Dehydrosphinganine + CoA + CO2 (R01281, EC 2.3.1.50). Catalysed by serine palmitoyltransferase: STEHIDRAFT_120828, STEHIDRAFT_121194, STEHIDRAFT_96806.
Step 2: 3-Dehydrosphinganine => Sphinganine. Sphinganine + NADP+ <=> 3-Dehydrosphinganine + NADPH + H+ (R02978, EC 1.1.1.102). Catalysed by 3-dehydrosphinganine reductase: STEHIDRAFT_102930, STEHIDRAFT_167637, STEHIDRAFT_171352, STEHIDRAFT_49247.
Step 3: Sphinganine => Dihydroceramide. Acyl-CoA + Sphinganine <=> CoA + Dihydroceramide (R06517, EC 2.3.1.297). Catalysed by very-long-chain ceramide synthase: STEHIDRAFT_158245, STEHIDRAFT_167754, STEHIDRAFT_53905.
Step 4: Dihydroceramide => N-Acylsphingosine. Dihydroceramide + 2 Ferrocytochrome b5 + Oxygen + 2 H+ <=> N-Acylsphingosine + 2 Ferricytochrome b5 + 2 H2O (R06519, EC 1.14.19.17). Catalysed by sphingolipid 4-desaturase/C4-monooxygenase: STEHIDRAFT_142325.
Step 5: N-Acylsphingosine => Sphingosine. N-Acylsphingosine + H2O <=> Fatty acid + Sphingosine (R01494, EC 3.5.1.23). Catalysed by neutral ceramidase: STEHIDRAFT_87074.

## Further reactions
  Dihydroceramide => Sphinganine. Dihydroceramide + H2O <=> Fatty acid + Sphinganine (R06518, EC 3.5.1.23). Catalysed by dihydroceramidase: STEHIDRAFT_118366; neutral ceramidase: STEHIDRAFT_87074.
  Phytosphingosine => Phytoceramide. C26-CoA + Phytosphingosine <=> CoA + Phytoceramide (R06527, EC 2.3.1.297). Catalysed by very-long-chain ceramide synthase: STEHIDRAFT_158245, STEHIDRAFT_167754, STEHIDRAFT_53905.
  Phytoceramide => Phytosphingosine. Phytoceramide + H2O <=> Fatty acid + Phytosphingosine (R06528, EC 3.5.1.23). Catalysed by neutral ceramidase: STEHIDRAFT_87074.
  Sphingomyelin => N-Acylsphingosine. Sphingomyelin + H2O <=> N-Acylsphingosine + Choline phosphate (R02541, EC 3.1.4.12). Catalysed by sphingomyelin phosphodiesterase: STEHIDRAFT_137234, STEHIDRAFT_50036; sphingomyelin phosphodiesterase 2: STEHIDRAFT_89791.

## Compounds on the reference map, across all species
L-Serine; Palmitoyl-CoA; N-Acylsphingosine; Sphingosine; Ethanolamine phosphate; Sphingomyelin; Sphinganine; Sphinganine 1-phosphate; Glucosylceramide; Lactosylceramide; Psychosine; Galactosylceramide; 3-Dehydrosphinganine; Ceramide 1-phosphate; D-Glucosylsphingosine; Globoside; Lactosylceramide sulfate; Sphingosyl-phosphocholine; GM3; alpha-D-Galactosyl-(1->4)-beta-D-galactosyl-(1->4)-beta-D-glucosyl-(1<->1)-ceramide; N-Acetyl-D-galactosaminyl-(N-acetylneuraminyl)-D-galactosyl-D-glucosylceramide; D-Galactosyl-N-acetyl-D-galactosaminyl-(N-acetylneuraminyl)-D-galactosyl-D-glucosylceramide; Ceramide 2-aminoethylphosphonate; Ceramide phosphoethanolamine; Sphingosine 1-phosphate; Sulfatide; Digalactosylceramide; Digalactosylceramide sulfate; GM4; GA2; GA1; Dihydroceramide; Phytosphingosine; Phytoceramide; Gangliotriaosylceramide-II3 sulfate

Name of this pathway: Sphingolipid metabolism - Stereum hirsutum
KEGG pathway shs00600
Class: Metabolism > Lipid metabolism

## Modules complete in this genome
  Sphingosine biosynthesis (M00099)
  Sphingosine degradation (M00100)
  Ceramide biosynthesis (M00094)

## Related pathways
  Glycine, serine and threonine metabolism; Glycosphingolipid biosynthesis - globo and isoglobo series; Glycosphingolipid biosynthesis - ganglio series
